# Strongylocentrotus droebachiensis (part 2 of 2)

GT16
  EESTDR3EN1_LOCUS4676 [CAN8945501.1]
  EESTDR3EN2_LOCUS4603 [CAN8945418.1]
GT18
  EESTDR3EN1_LOCUS13795 [CAN8964029.1]
  EESTDR3EN2_LOCUS13714 [CAN8963534.1]
GT21
  EESTDR3EN2_LOCUS5410 [CAN8947104.1]
  EESTDR3EN1_LOCUS5482 [CAN8947041.1]
GT22
  EESTDR3EN2_LOCUS2221 [CAN8940804.1]
  EESTDR3EN1_LOCUS9434 [CAN8955168.1]
  EESTDR3EN1_LOCUS2287 (fragment) [CAN8940573.1]
  EESTDR3EN1_LOCUS9464 [CAN8955228.1]
  EESTDR3EN2_LOCUS9455 [CAN8954947.1]
  EESTDR3EN1_LOCUS987 [CAN8937872.1]
  EESTDR3EN2_LOCUS997 [CAN8938457.1]
  EESTDR3EN2_LOCUS9426 [CAN8954889.1]
GT23
  EESTDR3EN2_LOCUS2819 (fragment) [CAN8941933.1]
  EESTDR3EN1_LOCUS2861 (fragment) [CAN8941788.1]
  EESTDR3EN1_LOCUS10684 [CAN8957661.1]
  EESTDR3EN1_LOCUS16056 (fragment) [CAN8968777.1]
  EESTDR3EN1_LOCUS10689 [CAN8957671.1]
  EESTDR3EN1_LOCUS13490 [CAN8963226.1]
  EESTDR3EN2_LOCUS10678 [CAN8957400.1]
  EESTDR3EN2_LOCUS10675 [CAN8957394.1]
  EESTDR3EN2_LOCUS2820 (fragment) [CAN8941935.1]
  EESTDR3EN2_LOCUS10676 (fragment) [CAN8957396.1]
  EESTDR3EN2_LOCUS15913 [CAN8967670.1]
  EESTDR3EN2_LOCUS13436 [CAN8962780.1]
  EESTDR3EN2_LOCUS10677 (fragment) [CAN8957398.1]
  EESTDR3EN1_LOCUS16055 (fragment) [CAN8968776.1]
  EESTDR3EN1_LOCUS10691 [CAN8957675.1]
  EESTDR3EN1_LOCUS10690 [CAN8957673.1]
  EESTDR3EN1_LOCUS10688 [CAN8957669.1]
  EESTDR3EN1_LOCUS4725 [CAN8945599.1]
  EESTDR3EN1_LOCUS16054 [CAN8968775.1]
  EESTDR3EN1_LOCUS10687 (fragment) [CAN8957667.1]
  EESTDR3EN1_LOCUS10686 (fragment) [CAN8957665.1]
GT24
  EESTDR3EN1_LOCUS9378 [CAN8955056.1]
  EESTDR3EN2_LOCUS9360 [CAN8954757.1]
GT25
  EESTDR3EN1_LOCUS7050 [CAN8950215.1]
  EESTDR3EN2_LOCUS6965 [CAN8950151.1]
GT27
  EESTDR3EN2_LOCUS2973 (fragment) [CAN8942241.1]
  EESTDR3EN2_LOCUS13227 (fragment) [CAN8962363.1]
  EESTDR3EN2_LOCUS13030 (fragment) [CAN8961969.1]
  EESTDR3EN1_LOCUS13280 (fragment) [CAN8962965.1]
GT27+CBM13
  EESTDR3EN2_LOCUS2958 [CAN8942211.1]
  EESTDR3EN1_LOCUS11249 [CAN8958843.1]
  EESTDR3EN1_LOCUS2994 [CAN8942054.1]
  EESTDR3EN2_LOCUS11279 [CAN8958550.1]
  EESTDR3EN1_LOCUS3397 [CAN8942860.1]
  EESTDR3EN1_LOCUS13154 [CAN8962713.1]
  EESTDR3EN2_LOCUS12529 [CAN8961062.1]
  EESTDR3EN2_LOCUS3404 [CAN8943103.1]
  EESTDR3EN1_LOCUS3033 [CAN8942132.1]
  EESTDR3EN2_LOCUS3413 [CAN8943121.1]
  EESTDR3EN1_LOCUS2991 (fragment) [CAN8942048.1]
  EESTDR3EN1_LOCUS2927 [CAN8941920.1]
  EESTDR3EN2_LOCUS3434 (fragment) [CAN8943144.1]
  EESTDR3EN2_LOCUS2956 [CAN8942207.1]
  EESTDR3EN2_LOCUS3393 [CAN8943081.1]
  EESTDR3EN2_LOCUS2955 (fragment) [CAN8942205.1]
  EESTDR3EN2_LOCUS12526 [CAN8961059.1]
  EESTDR3EN2_LOCUS13106 [CAN8962121.1]
  EESTDR3EN1_LOCUS3502 [CAN8943070.1]
  EESTDR3EN1_LOCUS3524 (fragment) [CAN8943114.1]
  EESTDR3EN1_LOCUS13083 [CAN8962571.1]
  EESTDR3EN1_LOCUS12584 [CAN8961572.1]
  EESTDR3EN2_LOCUS2883 [CAN8942061.1]
  EESTDR3EN1_LOCUS3491 [CAN8943048.1]
  EESTDR3EN2_LOCUS3309 [CAN8942913.1]
  EESTDR3EN1_LOCUS12581 [CAN8961566.1]
  EESTDR3EN1_LOCUS2993 [CAN8942052.1]
GT29
  EESTDR3EN2_LOCUS15114 [CAN8966049.1]
  EESTDR3EN2_LOCUS19052 [CAN8973636.1]
  EESTDR3EN1_LOCUS5695 [CAN8947467.1]
  EESTDR3EN2_LOCUS15765 [CAN8967522.1]
  EESTDR3EN2_LOCUS1958 [CAN8940278.1]
  EESTDR3EN2_LOCUS5101 [CAN8946414.1]
  EESTDR3EN1_LOCUS11551 [CAN8959393.1]
  EESTDR3EN2_LOCUS6239 [CAN8948698.1]
  EESTDR3EN2_LOCUS9178 [CAN8954498.1]
  EESTDR3EN2_LOCUS7840 (fragment) [CAN8951875.1]
  EESTDR3EN1_LOCUS14035 [CAN8964509.1]
  EESTDR3EN2_LOCUS15763 [CAN8967520.1]
  EESTDR3EN1_LOCUS14400 (fragment) [CAN8965239.1]
  EESTDR3EN2_LOCUS17540 [CAN8970635.1]
  EESTDR3EN1_LOCUS5925 [CAN8947927.1]
  EESTDR3EN1_LOCUS9173 [CAN8954556.1]
  EESTDR3EN1_LOCUS9029 [CAN8954277.1]
  EESTDR3EN1_LOCUS19224 [CAN8974570.1]
  EESTDR3EN2_LOCUS9057 [CAN8954256.1]
  EESTDR3EN2_LOCUS5768 [CAN8947820.1]
  EESTDR3EN1_LOCUS516 [CAN8936930.1]
  EESTDR3EN1_LOCUS2096 [CAN8940191.1]
  EESTDR3EN1_LOCUS1380 [CAN8938658.1]
  EESTDR3EN1_LOCUS14398 [CAN8965235.1]
  EESTDR3EN2_LOCUS5629 [CAN8947542.1]
  EESTDR3EN1_LOCUS15908 [CAN8968491.1]
  EESTDR3EN2_LOCUS5853 [CAN8947990.1]
  EESTDR3EN2_LOCUS9181 [CAN8954504.1]
  EESTDR3EN1_LOCUS1379 [CAN8938656.1]
  EESTDR3EN1_LOCUS6201 [CAN8948479.1]
  EESTDR3EN2_LOCUS5849 [CAN8947982.1]
  EESTDR3EN2_LOCUS11415 [CAN8958822.1]
  EESTDR3EN2_LOCUS5630 [CAN8947544.1]
  EESTDR3EN1_LOCUS5546 [CAN8947169.1]
  EESTDR3EN2_LOCUS19075 (fragment) [CAN8973682.1]
  EESTDR3EN1_LOCUS5923 [CAN8947923.1]
  EESTDR3EN1_LOCUS11393 [CAN8959131.1]
  EESTDR3EN2_LOCUS3839 [CAN8943943.1]
  EESTDR3EN1_LOCUS17625 [CAN8971408.1]
  EESTDR3EN2_LOCUS1353 [CAN8939169.1]
  EESTDR3EN2_LOCUS19046 [CAN8973624.1]
  EESTDR3EN1_LOCUS4760 [CAN8945669.1]
  EESTDR3EN1_LOCUS11381 [CAN8959107.1]
  EESTDR3EN1_LOCUS14497 [CAN8965337.1]
  EESTDR3EN1_LOCUS4280 (fragment) [CAN8944657.1]
  EESTDR3EN2_LOCUS5483 [CAN8947250.1]
  EESTDR3EN1_LOCUS11559 [CAN8959401.1]
  EESTDR3EN2_LOCUS2033 (fragment) [CAN8940428.1]
  EESTDR3EN1_LOCUS5701 [CAN8947479.1]
  EESTDR3EN1_LOCUS14399 (fragment) [CAN8965237.1]
  EESTDR3EN1_LOCUS15909 [CAN8968493.1]
  EESTDR3EN2_LOCUS5426 [CAN8947136.1]
  EESTDR3EN2_LOCUS4690 [CAN8945592.1]
  EESTDR3EN1_LOCUS3881 [CAN8943858.1]
  EESTDR3EN1_LOCUS19247 [CAN8974593.1]
  EESTDR3EN1_LOCUS5920 [CAN8947917.1]
  EESTDR3EN1_LOCUS13221 [CAN8962847.1]
  EESTDR3EN2_LOCUS11342 [CAN8958676.1]
  EESTDR3EN1_LOCUS11427 [CAN8959199.1]
  EESTDR3EN2_LOCUS1957 [CAN8940276.1]
  EESTDR3EN1_LOCUS11310 [CAN8958965.1]
  EESTDR3EN2_LOCUS13938 [CAN8963758.1]
  EESTDR3EN2_LOCUS11430 [CAN8958852.1]
  EESTDR3EN2_LOCUS11463 [CAN8958918.1]
  EESTDR3EN2_LOCUS529 [CAN8937521.1]
  EESTDR3EN2_LOCUS13166 [CAN8962241.1]
  EESTDR3EN2_LOCUS2034 [CAN8940430.1]
  EESTDR3EN2_LOCUS1352 [CAN8939167.1]
  EESTDR3EN2_LOCUS2942 [CAN8942179.1]
  EESTDR3EN2_LOCUS7854 [CAN8951903.1]
  EESTDR3EN1_LOCUS5495 [CAN8947067.1]
  EESTDR3EN2_LOCUS5851 [CAN8947986.1]
  EESTDR3EN1_LOCUS5207 [CAN8946563.1]
  EESTDR3EN2_LOCUS5770 [CAN8947824.1]
  EESTDR3EN1_LOCUS3882 [CAN8943860.1]
  EESTDR3EN2_LOCUS3797 [CAN8943859.1]
  EESTDR3EN1_LOCUS7909 [CAN8951984.1]
  EESTDR3EN1_LOCUS15907 [CAN8968489.1]
  EESTDR3EN2_LOCUS11586 [CAN8959164.1]
  EESTDR3EN2_LOCUS5846 [CAN8947976.1]
  EESTDR3EN1_LOCUS13220 [CAN8962845.1]
  EESTDR3EN1_LOCUS1995 [CAN8939988.1]
  EESTDR3EN1_LOCUS2097 [CAN8940193.1]
  EESTDR3EN2_LOCUS14400 [CAN8964674.1]
  EESTDR3EN1_LOCUS3924 [CAN8943944.1]
  EESTDR3EN2_LOCUS2032 (fragment) [CAN8940426.1]
  EESTDR3EN2_LOCUS15764 [CAN8967521.1]
  EESTDR3EN2_LOCUS11593 [CAN8959178.1]
  EESTDR3EN1_LOCUS6200 [CAN8948477.1]
  EESTDR3EN2_LOCUS4217 [CAN8944698.1]
  EESTDR3EN2_LOCUS5636 [CAN8947556.1]
  EESTDR3EN2_LOCUS3798 [CAN8943861.1]
  EESTDR3EN1_LOCUS19219 [CAN8974565.1]
  EESTDR3EN2_LOCUS5850 [CAN8947984.1]
  EESTDR3EN1_LOCUS6298 [CAN8948737.1]
  EESTDR3EN2_LOCUS6139 [CAN8948562.1]
  EESTDR3EN1_LOCUS9170 [CAN8954553.1]
  EESTDR3EN1_LOCUS6203 [CAN8948483.1]
  EESTDR3EN1_LOCUS5926 [CAN8947929.1]
  EESTDR3EN1_LOCUS5850 [CAN8947777.1]
  EESTDR3EN2_LOCUS6138 [CAN8948560.1]
GT29+GT29
  EESTDR3EN2_LOCUS13165 [CAN8962239.1]
GT31
  EESTDR3EN1_LOCUS12724 [CAN8961852.1]
  EESTDR3EN1_LOCUS13203 [CAN8962811.1]
  EESTDR3EN1_LOCUS3811 [CAN8943718.1]
  EESTDR3EN2_LOCUS8827 [CAN8953796.1]
  EESTDR3EN2_LOCUS13614 [CAN8963434.1]
  EESTDR3EN1_LOCUS6336 [CAN8948813.1]
  EESTDR3EN2_LOCUS19071 (fragment) [CAN8973674.1]
  EESTDR3EN1_LOCUS1920 [CAN8939846.1]
  EESTDR3EN1_LOCUS11196 [CAN8958737.1]
  EESTDR3EN2_LOCUS4017 [CAN8944298.1]
  EESTDR3EN2_LOCUS6274 [CAN8948768.1]
  EESTDR3EN2_LOCUS6761 [CAN8949743.1]
  EESTDR3EN2_LOCUS3345 [CAN8942985.1]
  EESTDR3EN1_LOCUS1777 (fragment) [CAN8939664.1]
  EESTDR3EN1_LOCUS4896 [CAN8945941.1]
  EESTDR3EN1_LOCUS2688 [CAN8941521.1]
  EESTDR3EN1_LOCUS1921 (fragment) [CAN8939847.1]
  EESTDR3EN1_LOCUS10205 [CAN8956703.1]
  EESTDR3EN1_LOCUS7503 [CAN8951190.1]
  EESTDR3EN1_LOCUS1919 [CAN8939845.1]
  EESTDR3EN2_LOCUS5444 [CAN8947172.1]
  EESTDR3EN2_LOCUS1388 [CAN8939239.1]
  EESTDR3EN2_LOCUS7022 [CAN8950275.1]
  EESTDR3EN1_LOCUS7115 [CAN8950414.1]
  EESTDR3EN2_LOCUS3725 [CAN8943715.1]
  EESTDR3EN1_LOCUS7821 [CAN8951773.1]
  EESTDR3EN1_LOCUS15820 [CAN8968315.1]
  EESTDR3EN2_LOCUS500 [CAN8937463.1]
  EESTDR3EN2_LOCUS13626 [CAN8963446.1]
  EESTDR3EN2_LOCUS11227 [CAN8958446.1]
  EESTDR3EN2_LOCUS1879 [CAN8940121.1]
  EESTDR3EN1_LOCUS15318 [CAN8966964.1]
  EESTDR3EN1_LOCUS3234 [CAN8942534.1]
  EESTDR3EN2_LOCUS7446 [CAN8951069.1]
  EESTDR3EN2_LOCUS17228 [CAN8970098.1]
  EESTDR3EN1_LOCUS5512 [CAN8947101.1]
  EESTDR3EN1_LOCUS19243 [CAN8974589.1]
  EESTDR3EN1_LOCUS3053 [CAN8942172.1]
  EESTDR3EN2_LOCUS7023 [CAN8950276.1]
  EESTDR3EN1_LOCUS3095 [CAN8942256.1]
  EESTDR3EN1_LOCUS10226 [CAN8956745.1]
  EESTDR3EN2_LOCUS13620 [CAN8963440.1]
  EESTDR3EN2_LOCUS15702 [CAN8967459.1]
  EESTDR3EN1_LOCUS3052 [CAN8942170.1]
  EESTDR3EN1_LOCUS8833 [CAN8953885.1]
  EESTDR3EN2_LOCUS7566 [CAN8951309.1]
  EESTDR3EN2_LOCUS3033 [CAN8942361.1]
  EESTDR3EN2_LOCUS15195 [CAN8966130.1]
  EESTDR3EN1_LOCUS7625 [CAN8951434.1]
  EESTDR3EN2_LOCUS17891 [CAN8971683.1]
  EESTDR3EN2_LOCUS1878 [CAN8940119.1]
  EESTDR3EN1_LOCUS6835 [CAN8949810.1]
  EESTDR3EN1_LOCUS1421 [CAN8938740.1]
  EESTDR3EN1_LOCUS4094 [CAN8944285.1]
  EESTDR3EN2_LOCUS2994 [CAN8942283.1]
  EESTDR3EN2_LOCUS7763 [CAN8951703.1]
  EESTDR3EN1_LOCUS2868 [CAN8941802.1]
  EESTDR3EN1_LOCUS10220 [CAN8956733.1]
  EESTDR3EN2_LOCUS1880 (fragment) [CAN8940123.1]
  EESTDR3EN2_LOCUS4816 [CAN8945844.1]
  EESTDR3EN2_LOCUS12663 [CAN8961235.1]
  EESTDR3EN1_LOCUS13698 [CAN8963835.1]
  EESTDR3EN1_LOCUS2895 [CAN8941856.1]
  EESTDR3EN2_LOCUS2852 [CAN8941999.1]
  EESTDR3EN2_LOCUS2661 [CAN8941617.1]
  EESTDR3EN1_LOCUS7116 [CAN8950416.1]
GT31+GT31
  EESTDR3EN1_LOCUS17089 (fragment) [CAN8970794.1]
  EESTDR3EN2_LOCUS10192 [CAN8956428.1]
  EESTDR3EN2_LOCUS16980 [CAN8969850.1]
  EESTDR3EN2_LOCUS665 [CAN8937793.1]
  EESTDR3EN2_LOCUS4885 [CAN8945982.1]
  EESTDR3EN1_LOCUS17087 [CAN8970792.1]
  EESTDR3EN1_LOCUS4978 [CAN8946105.1]
  EESTDR3EN1_LOCUS647 [CAN8937192.1]
  EESTDR3EN2_LOCUS16979 [CAN8969849.1]
  EESTDR3EN2_LOCUS16982 (fragment) [CAN8969852.1]
GT31+GT7
  EESTDR3EN2_LOCUS1742 (fragment) [CAN8939838.1]
  EESTDR3EN1_LOCUS1778 (fragment) [CAN8939665.1]
  EESTDR3EN1_LOCUS2690 [CAN8941523.1]
  EESTDR3EN2_LOCUS2663 [CAN8941621.1]
GT33
  EESTDR3EN1_LOCUS18799 [CAN8974145.1]
  EESTDR3EN2_LOCUS18629 [CAN8973123.1]
GT35
  EESTDR3EN2_LOCUS12912 [CAN8961733.1]
  EESTDR3EN1_LOCUS12971 [CAN8962346.1]
GT39
  EESTDR3EN2_LOCUS12886 [CAN8961681.1]
  EESTDR3EN1_LOCUS6970 [CAN8950080.1]
  EESTDR3EN1_LOCUS12946 [CAN8962296.1]
GT41
  EESTDR3EN1_LOCUS10914 [CAN8958173.1]
  EESTDR3EN2_LOCUS10944 [CAN8957986.1]
GT43
  EESTDR3EN2_LOCUS13074 [CAN8962057.1]
  EESTDR3EN1_LOCUS18172 (fragment) [CAN8972572.1]
  EESTDR3EN1_LOCUS12983 (fragment) [CAN8962370.1]
  EESTDR3EN2_LOCUS12925 (fragment) [CAN8961759.1]
  EESTDR3EN2_LOCUS18060 (fragment) [CAN8971852.1]
  EESTDR3EN1_LOCUS13122 [CAN8962649.1]
GT47
  EESTDR3EN1_LOCUS4048 [CAN8944192.1]
  EESTDR3EN2_LOCUS3976 [CAN8944217.1]
GT47+GT64
  EESTDR3EN1_LOCUS13672 (fragment) [CAN8963783.1]
  EESTDR3EN2_LOCUS14362 [CAN8964598.1]
  EESTDR3EN1_LOCUS14465 [CAN8965305.1]
  EESTDR3EN1_LOCUS8922 [CAN8954063.1]
  EESTDR3EN2_LOCUS13588 [CAN8963408.1]
  EESTDR3EN2_LOCUS8923 [CAN8953988.1]
GT49
  EESTDR3EN2_LOCUS12623 [CAN8961156.1]
  EESTDR3EN1_LOCUS482 [CAN8936862.1]
  EESTDR3EN2_LOCUS494 [CAN8937451.1]
  EESTDR3EN1_LOCUS12684 [CAN8961772.1]
GT50
  EESTDR3EN1_LOCUS3646 [CAN8943388.1]
  EESTDR3EN2_LOCUS3552 [CAN8943369.1]
GT54
  EESTDR3EN2_LOCUS13579 [CAN8963066.1]
  EESTDR3EN1_LOCUS12339 [CAN8960823.1]
GT54+CBM94
  EESTDR3EN2_LOCUS17688 [CAN8971480.1]
  EESTDR3EN1_LOCUS17783 [CAN8972115.1]
  EESTDR3EN1_LOCUS11505 [CAN8959347.1]
  EESTDR3EN2_LOCUS11541 (fragment) [CAN8959074.1]
GT57
  EESTDR3EN1_LOCUS5563 [CAN8947203.1]
  EESTDR3EN2_LOCUS11357 [CAN8958706.1]
  EESTDR3EN1_LOCUS11325 [CAN8958995.1]
  EESTDR3EN2_LOCUS5500 [CAN8947284.1]
GT58
  EESTDR3EN2_LOCUS7640 (fragment) [CAN8951457.1]
  EESTDR3EN1_LOCUS7702 [CAN8951588.1]
GT59
  EESTDR3EN1_LOCUS1186 [CAN8938270.1]
  EESTDR3EN2_LOCUS1160 [CAN8938783.1]
GT61
  EESTDR3EN2_LOCUS3628 [CAN8943521.1]
  EESTDR3EN1_LOCUS3713 [CAN8943522.1]
  EESTDR3EN2_LOCUS385 [CAN8937233.1]
  EESTDR3EN1_LOCUS375 [CAN8936648.1]
GT65
  EESTDR3EN2_LOCUS6359 [CAN8948939.1]
  EESTDR3EN1_LOCUS6436 [CAN8949012.1]
  EESTDR3EN2_LOCUS6358 [CAN8948937.1]
  EESTDR3EN2_LOCUS7789 [CAN8951800.1]
  EESTDR3EN1_LOCUS7847 [CAN8951860.1]
  EESTDR3EN1_LOCUS6437 [CAN8949014.1]
  EESTDR3EN2_LOCUS8510 [CAN8953215.1]
  EESTDR3EN1_LOCUS8540 [CAN8953244.1]
GT66
  EESTDR3EN1_LOCUS1261 [CAN8938420.1]
  EESTDR3EN2_LOCUS13926 [CAN8963746.1]
  EESTDR3EN1_LOCUS14020 [CAN8964479.1]
  EESTDR3EN2_LOCUS1241 [CAN8938945.1]
GT68
  EESTDR3EN1_LOCUS1264 [CAN8938426.1]
  EESTDR3EN2_LOCUS1245 [CAN8938953.1]
GT76
  EESTDR3EN1_LOCUS10809 [CAN8957876.1]
  EESTDR3EN2_LOCUS10833 [CAN8957710.1]
GT77
  EESTDR3EN2_LOCUS505 (fragment) [CAN8937473.1]
  EESTDR3EN2_LOCUS10455 [CAN8956954.1]
  EESTDR3EN2_LOCUS10403 [CAN8956850.1]
  EESTDR3EN1_LOCUS492 (fragment) [CAN8936882.1]
  EESTDR3EN2_LOCUS9734 [CAN8955505.1]
  EESTDR3EN2_LOCUS3433 [CAN8943143.1]
  EESTDR3EN1_LOCUS3523 [CAN8943112.1]
  EESTDR3EN1_LOCUS10407 [CAN8957107.1]
  EESTDR3EN2_LOCUS18249 [CAN8972583.1]
  EESTDR3EN1_LOCUS9728 [CAN8955757.1]
  EESTDR3EN1_LOCUS10474 (fragment) [CAN8957241.1]
  EESTDR3EN1_LOCUS18404 [CAN8973589.1]
GT92
  EESTDR3EN1_LOCUS17002 [CAN8970707.1]
  EESTDR3EN1_LOCUS15416 [CAN8967062.1]
  EESTDR3EN2_LOCUS15286 [CAN8966302.1]
  EESTDR3EN2_LOCUS16883 [CAN8969753.1]
GT98
  EESTDR3EN1_LOCUS17436 [CAN8971141.1]
  EESTDR3EN2_LOCUS3360 [CAN8943015.1]
  EESTDR3EN1_LOCUS3446 [CAN8942958.1]
  EESTDR3EN2_LOCUS17340 [CAN8970235.1]
GT105
  EESTDR3EN1_LOCUS9116 (fragment) [CAN8954451.1]
  EESTDR3EN2_LOCUS8808 [CAN8953758.1]
  EESTDR3EN2_LOCUS9805 [CAN8955646.1]
  EESTDR3EN2_LOCUS8911 [CAN8953964.1]
  EESTDR3EN1_LOCUS9813 [CAN8955927.1]
  EESTDR3EN2_LOCUS8912 [CAN8953966.1]
  EESTDR3EN1_LOCUS8944 [CAN8954107.1]
  EESTDR3EN1_LOCUS8812 [CAN8953843.1]
  EESTDR3EN1_LOCUS8911 [CAN8954041.1]
  EESTDR3EN2_LOCUS9124 (fragment) [CAN8954390.1]
  EESTDR3EN2_LOCUS8966 (fragment) [CAN8954074.1]
  EESTDR3EN1_LOCUS8912 [CAN8954043.1]
  EESTDR3EN2_LOCUS8965 (fragment) [CAN8954072.1]
GT109
  EESTDR3EN2_LOCUS17646 [CAN8971438.1]
  EESTDR3EN1_LOCUS17732 [CAN8972064.1]
GT110
  EESTDR3EN2_LOCUS1134 [CAN8938731.1]
  EESTDR3EN1_LOCUS1130 [CAN8938158.1]
GTnc
  EESTDR3EN2_LOCUS3697 [CAN8943659.1]
  EESTDR3EN1_LOCUS3783 [CAN8943662.1]
  EESTDR3EN2_LOCUS7403 [CAN8950983.1]
  EESTDR3EN1_LOCUS7463 [CAN8951110.1]
GTnc+GT90
  EESTDR3EN1_LOCUS571 [CAN8937040.1]
  EESTDR3EN2_LOCUS590 [CAN8937643.1]
PLnc
  EESTDR3EN1_LOCUS4188 [CAN8944473.1]
  EESTDR3EN2_LOCUS4118 [CAN8944500.1]
CE9
  EESTDR3EN2_LOCUS10961 [CAN8958003.1]
  EESTDR3EN1_LOCUS10929 [CAN8958203.1]
  EESTDR3EN1_LOCUS8290 [CAN8952746.1]
  EESTDR3EN2_LOCUS8253 [CAN8952701.1]
CE13
  EESTDR3EN2_LOCUS4040 [CAN8944344.1]
  EESTDR3EN1_LOCUS4115 [CAN8944327.1]
CE20
  EESTDR3EN1_LOCUS3593 [CAN8943282.1]
  EESTDR3EN2_LOCUS3496 [CAN8943257.1]
  EESTDR3EN1_LOCUS3594 [CAN8943284.1]
  EESTDR3EN2_LOCUS3495 [CAN8943255.1]
AA1
  EESTDR3EN2_LOCUS15394 [CAN8966518.1]
  EESTDR3EN1_LOCUS9338 [CAN8954976.1]
  EESTDR3EN1_LOCUS15292 [CAN8966938.1]
  EESTDR3EN2_LOCUS9537 (fragment) [CAN8955111.1]
  EESTDR3EN2_LOCUS9523 [CAN8955083.1]
  EESTDR3EN2_LOCUS9878 [CAN8955792.1]
  EESTDR3EN2_LOCUS9335 [CAN8954707.1]
  EESTDR3EN2_LOCUS9538 [CAN8955113.1]
  EESTDR3EN2_LOCUS15167 [CAN8966102.1]
  EESTDR3EN1_LOCUS15517 [CAN8967163.1]
  EESTDR3EN1_LOCUS9884 [CAN8956040.1]
  EESTDR3EN1_LOCUS9549 [CAN8955398.1]
AA1+AA1
  EESTDR3EN1_LOCUS9536 [CAN8955372.1]
  EESTDR3EN2_LOCUS9524 [CAN8955085.1]
AA3
  EESTDR3EN1_LOCUS8248 [CAN8952662.1]
  EESTDR3EN1_LOCUS8247 (fragment) [CAN8952660.1]
AA3+AA3+AA3
  EESTDR3EN2_LOCUS8211 (fragment) [CAN8952617.1]
CBM21
  EESTDR3EN1_LOCUS3689 [CAN8943474.1]
  EESTDR3EN1_LOCUS5312 [CAN8946773.1]
  EESTDR3EN2_LOCUS3602 [CAN8943469.1]
  EESTDR3EN2_LOCUS5210 [CAN8946632.1]
  EESTDR3EN1_LOCUS3690 [CAN8943476.1]
  EESTDR3EN2_LOCUS3601 [CAN8943467.1]
CBM39+GH16
  EESTDR3EN1_LOCUS5697 [CAN8947471.1]
  EESTDR3EN1_LOCUS5698 [CAN8947473.1]
  EESTDR3EN1_LOCUS5699 [CAN8947475.1]
  EESTDR3EN2_LOCUS5633 [CAN8947550.1]
  EESTDR3EN2_LOCUS5634 [CAN8947552.1]
  EESTDR3EN2_LOCUS5632 [CAN8947548.1]
CBM47
  EESTDR3EN1_LOCUS6601 [CAN8949342.1]
  EESTDR3EN1_LOCUS6598 [CAN8949336.1]
  EESTDR3EN2_LOCUS8384 [CAN8952963.1]
  EESTDR3EN1_LOCUS12051 [CAN8960530.1]
  EESTDR3EN2_LOCUS6528 [CAN8949277.1]
  EESTDR3EN2_LOCUS10170 [CAN8956384.1]
  EESTDR3EN1_LOCUS8393 [CAN8952952.1]
CBM47+CBM47
  EESTDR3EN2_LOCUS12054 [CAN8960017.1]
CBM48
  EESTDR3EN2_LOCUS13200 [CAN8962309.1]
  EESTDR3EN2_LOCUS13201 [CAN8962311.1]
  EESTDR3EN1_LOCUS13255 [CAN8962915.1]
  EESTDR3EN1_LOCUS13254 [CAN8962913.1]
CBM48+GH13
  EESTDR3EN1_LOCUS10067 [CAN8956427.1]
  EESTDR3EN2_LOCUS10037 [CAN8956225.1]
CBM50
  EESTDR3EN1_LOCUS963 [CAN8937824.1]
  EESTDR3EN2_LOCUS976 [CAN8938415.1]
CBM57
  EESTDR3EN2_LOCUS16503 [CAN8968644.1]
  EESTDR3EN1_LOCUS16677 [CAN8969398.1]
CBMnc
  EESTDR3EN2_LOCUS7919 [CAN8952033.1]